Phosphatidylethanolamine biosynthesis in Aphis glycines

Class: Phospholipid metabolism. Proteins placed by automatic annotation (unreviewed entries).

Sub-pathway: phosphatidylethanolamine from CDP-diacylglycerol
Step 2 of 2: phosphatidylserine decarboxylase (EC 4.1.1.65). Genes: AGLY_016105 (A0A6G0SYV3)
  a 1,2-diacyl-sn-glycero-3-phospho-L-serine + H(+) = a 1,2-diacyl-sn-glycero-3-phosphoethanolamine + CO2 [RHEA:20828]

Not placed at a step:
Other members. Genes: AGLY_005067 (A0A6G0TVN3)
